Reactions with no subsystem in Lachancea fermentati (part 4 of 17)
Subsystem of ecModel (Yeast-Species-GEMs, ec_Lachancea_fermentati_GEM), a genome-scale metabolic model of Lachancea fermentati. It holds 3357 reactions and 623 genes.

reaction | equation | compartment | EC | gene rule | PMID
r_3559: diglyceride (1-16:1, 2-18:1) transport, cytoplasm-ER membrane | diglyceride (1-16:1, 2-18:1) [cytoplasm] -> diglyceride (1-16:1, 2-18:1) [endoplasmic reticulum membrane] | several | - | - | -
r_3593: diglyceride (1-16:1, 2-18:1) transport, cytoplasm-lipid particle | diglyceride (1-16:1, 2-18:1) [cytoplasm] -> diglyceride (1-16:1, 2-18:1) [lipid particle] | several | - | - | -
r_3593_REV: diglyceride (1-16:1, 2-18:1) transport, cytoplasm-lipid particle (reversible) | diglyceride (1-16:1, 2-18:1) [lipid particle] -> diglyceride (1-16:1, 2-18:1) [cytoplasm] | several | - | - | -
r_3645_REV: diglyceride (1-16:1, 2-18:1) transport, nucleus-cytoplasm (reversible) | diglyceride (1-16:1, 2-18:1) [cytoplasm] -> diglyceride (1-16:1, 2-18:1) [nucleus] | several | - | - | -
r_3645: diglyceride (1-16:1, 2-18:1) transport, nucleus-cytoplasm | diglyceride (1-16:1, 2-18:1) [nucleus] -> diglyceride (1-16:1, 2-18:1) [cytoplasm] | several | - | - | -
r_3677_REV: diglyceride (1-16:1, 2-18:1) transport, mitochondrial membrane-cytoplasm (reversible) | diglyceride (1-16:1, 2-18:1) [cytoplasm] -> diglyceride (1-16:1, 2-18:1) [mitochondrial membrane] | several | - | - | -
r_3677: diglyceride (1-16:1, 2-18:1) transport, mitochondrial membrane-cytoplasm | diglyceride (1-16:1, 2-18:1) [mitochondrial membrane] -> diglyceride (1-16:1, 2-18:1) [cytoplasm] | several | - | - | -
r_3354: inositolphosphotransferase (PI (1-18:0, 2-18:1) MIPC-A (C24)) | mannosylinositol phosphorylceramide A (C24) [Golgi] + 1-phosphatidyl-1D-myo-inositol (1-18:0, 2-18:1) [Golgi membrane] -> inositol phosphomannosylinositol phosphoceramide A (C24) [Golgi] + diglyceride (1-18:0, 2-18:1) [Golgi membrane] | several | 2.-.-.- | IPT1 | -
r_3795_REV: diglyceride (1-18:0, 2-18:1) transport, ER membrane-Golgi membrane (reversible) | diglyceride (1-18:0, 2-18:1) [Golgi membrane] -> diglyceride (1-18:0, 2-18:1) [endoplasmic reticulum membrane] | several | - | - | -
r_3795: diglyceride (1-18:0, 2-18:1) transport, ER membrane-Golgi membrane | diglyceride (1-18:0, 2-18:1) [endoplasmic reticulum membrane] -> diglyceride (1-18:0, 2-18:1) [Golgi membrane] | several | - | - | -
r_4093: diglyceride (1-18:0, 2-18:1) [endoplasmic reticulum membrane] SLIME rxn | diglyceride (1-18:0, 2-18:1) [endoplasmic reticulum membrane] -> 0.623014 diglyceride backbone [endoplasmic reticulum membrane] + 0.284483 C18:0 chain [cytoplasm] + 0.282467 C18:1 chain [cytoplasm] | several | - | - | -
r_3560_REV: diglyceride (1-18:0, 2-18:1) transport, cytoplasm-ER membrane (reversible) | diglyceride (1-18:0, 2-18:1) [endoplasmic reticulum membrane] -> diglyceride (1-18:0, 2-18:1) [cytoplasm] | several | - | - | -
r_3560: diglyceride (1-18:0, 2-18:1) transport, cytoplasm-ER membrane | diglyceride (1-18:0, 2-18:1) [cytoplasm] -> diglyceride (1-18:0, 2-18:1) [endoplasmic reticulum membrane] | several | - | - | -
r_3594: diglyceride (1-18:0, 2-18:1) transport, cytoplasm-lipid particle | diglyceride (1-18:0, 2-18:1) [cytoplasm] -> diglyceride (1-18:0, 2-18:1) [lipid particle] | several | - | - | -
r_3594_REV: diglyceride (1-18:0, 2-18:1) transport, cytoplasm-lipid particle (reversible) | diglyceride (1-18:0, 2-18:1) [lipid particle] -> diglyceride (1-18:0, 2-18:1) [cytoplasm] | several | - | - | -
r_3646_REV: diglyceride (1-18:0, 2-18:1) transport, nucleus-cytoplasm (reversible) | diglyceride (1-18:0, 2-18:1) [cytoplasm] -> diglyceride (1-18:0, 2-18:1) [nucleus] | several | - | - | -
r_3646: diglyceride (1-18:0, 2-18:1) transport, nucleus-cytoplasm | diglyceride (1-18:0, 2-18:1) [nucleus] -> diglyceride (1-18:0, 2-18:1) [cytoplasm] | several | - | - | -
r_3355: inositolphosphotransferase (PI (1-18:1, 2-18:1) MIPC-A (C24)) | mannosylinositol phosphorylceramide A (C24) [Golgi] + 1-phosphatidyl-1D-myo-inositol (1-18:1, 2-18:1) [Golgi membrane] -> inositol phosphomannosylinositol phosphoceramide A (C24) [Golgi] + diglyceride (1-18:1, 2-18:1) [Golgi membrane] | several | 2.-.-.- | IPT1 | -
r_3796_REV: diglyceride (1-18:1, 2-18:1) transport, ER membrane-Golgi membrane (reversible) | diglyceride (1-18:1, 2-18:1) [Golgi membrane] -> diglyceride (1-18:1, 2-18:1) [endoplasmic reticulum membrane] | several | - | - | -
r_3796: diglyceride (1-18:1, 2-18:1) transport, ER membrane-Golgi membrane | diglyceride (1-18:1, 2-18:1) [endoplasmic reticulum membrane] -> diglyceride (1-18:1, 2-18:1) [Golgi membrane] | several | - | - | -
r_4095: diglyceride (1-18:1, 2-18:1) [endoplasmic reticulum membrane] SLIME rxn | diglyceride (1-18:1, 2-18:1) [endoplasmic reticulum membrane] -> 0.620998 diglyceride backbone [endoplasmic reticulum membrane] + 0.564934 C18:1 chain [cytoplasm] | several | - | - | -
r_3561_REV: diglyceride (1-18:1, 2-18:1) transport, cytoplasm-ER membrane (reversible) | diglyceride (1-18:1, 2-18:1) [endoplasmic reticulum membrane] -> diglyceride (1-18:1, 2-18:1) [cytoplasm] | several | - | - | -
r_3561: diglyceride (1-18:1, 2-18:1) transport, cytoplasm-ER membrane | diglyceride (1-18:1, 2-18:1) [cytoplasm] -> diglyceride (1-18:1, 2-18:1) [endoplasmic reticulum membrane] | several | - | - | -
r_3595: diglyceride (1-18:1, 2-18:1) transport, cytoplasm-lipid particle | diglyceride (1-18:1, 2-18:1) [cytoplasm] -> diglyceride (1-18:1, 2-18:1) [lipid particle] | several | - | - | -
r_3595_REV: diglyceride (1-18:1, 2-18:1) transport, cytoplasm-lipid particle (reversible) | diglyceride (1-18:1, 2-18:1) [lipid particle] -> diglyceride (1-18:1, 2-18:1) [cytoplasm] | several | - | - | -
r_3647_REV: diglyceride (1-18:1, 2-18:1) transport, nucleus-cytoplasm (reversible) | diglyceride (1-18:1, 2-18:1) [cytoplasm] -> diglyceride (1-18:1, 2-18:1) [nucleus] | several | - | - | -
r_3647: diglyceride (1-18:1, 2-18:1) transport, nucleus-cytoplasm | diglyceride (1-18:1, 2-18:1) [nucleus] -> diglyceride (1-18:1, 2-18:1) [cytoplasm] | several | - | - | -
r_1513: mannosylinositol phosphorylceramide A (C24) [Golgi] SLIME rxn | mannosylinositol phosphorylceramide A (C24) [Golgi] -> 1.05641 mannosylinositol phosphorylceramide backbone [Golgi] + 0.284483 C18:0 chain [cytoplasm] + 0.368644 C24:0 chain [cytoplasm] | several | - | - | -
r_4054: mannosylinositol phosphorylceramide transport | mannosylinositol phosphorylceramide backbone [Golgi] -> mannosylinositol phosphorylceramide backbone [cytoplasm] | several | - | - | -
r_1937: MIPC transport | mannosylinositol phosphorylceramide A (C24) [Golgi] -> mannosylinositol phosphorylceramide A (C24) [endoplasmic reticulum] | several | - | - | -
r_1937_REV: MIPC transport (reversible) | mannosylinositol phosphorylceramide A (C24) [endoplasmic reticulum] -> mannosylinositol phosphorylceramide A (C24) [Golgi] | several | - | - | -
r_0748: MIPC synthase | GDP-alpha-D-mannose + inositol-P-ceramide A (C26) -> GDP + mannosylinositol phosphorylceramide A (C26) | Golgi | 2.-.-.-, 2.4.-.- | (CSG2 and CSH1) or (CSG2 and SUR1) | -
r_3356: inositolphosphotransferase (PI (1-16:0, 2-16:1) MIPC-A (C26)) | mannosylinositol phosphorylceramide A (C26) [Golgi] + 1-phosphatidyl-1D-myo-inositol (1-16:0, 2-16:1) [Golgi membrane] -> inositol phosphomannosylinositol phosphoceramide A (C26) [Golgi] + diglyceride (1-16:0, 2-16:1) [Golgi membrane] | several | 2.-.-.- | IPT1 | -
r_1480: inositol phosphomannosylinositol phosphoceramide A (C26) [Golgi] SLIME rxn | inositol phosphomannosylinositol phosphoceramide A (C26) [Golgi] -> 1.32658 inositol phosphomannosylinositol phosphoceramide backbone [Golgi] + 0.284483 C18:0 chain [cytoplasm] + 0.396698 C26:0 chain [cytoplasm] | several | - | - | -
r_1925: M(IP)2C transport | inositol phosphomannosylinositol phosphoceramide A (C26) [Golgi] -> inositol phosphomannosylinositol phosphoceramide A (C26) [endoplasmic reticulum] | several | - | - | -
r_1925_REV: M(IP)2C transport (reversible) | inositol phosphomannosylinositol phosphoceramide A (C26) [endoplasmic reticulum] -> inositol phosphomannosylinositol phosphoceramide A (C26) [Golgi] | several | - | - | -
r_3357: inositolphosphotransferase (PI (1-16:1, 2-16:1) MIPC-A (C26)) | mannosylinositol phosphorylceramide A (C26) [Golgi] + 1-phosphatidyl-1D-myo-inositol (1-16:1, 2-16:1) [Golgi membrane] -> inositol phosphomannosylinositol phosphoceramide A (C26) [Golgi] + diglyceride (1-16:1, 2-16:1) [Golgi membrane] | several | 2.-.-.- | IPT1 | -
r_3358: inositolphosphotransferase (PI (1-18:0, 2-16:1) MIPC-A (C26)) | mannosylinositol phosphorylceramide A (C26) [Golgi] + 1-phosphatidyl-1D-myo-inositol (1-18:0, 2-16:1) [Golgi membrane] -> inositol phosphomannosylinositol phosphoceramide A (C26) [Golgi] + diglyceride (1-18:0, 2-16:1) [Golgi membrane] | several | 2.-.-.- | IPT1 | -
r_3359: inositolphosphotransferase (PI (1-18:1, 2-16:1) MIPC-A (C26)) | mannosylinositol phosphorylceramide A (C26) [Golgi] + 1-phosphatidyl-1D-myo-inositol (1-18:1, 2-16:1) [Golgi membrane] -> inositol phosphomannosylinositol phosphoceramide A (C26) [Golgi] + diglyceride (1-18:1, 2-16:1) [Golgi membrane] | several | 2.-.-.- | IPT1 | -
r_3360: inositolphosphotransferase (PI (1-16:0, 2-18:1) MIPC-A (C26)) | mannosylinositol phosphorylceramide A (C26) [Golgi] + 1-phosphatidyl-1D-myo-inositol (1-16:0, 2-18:1) [Golgi membrane] -> inositol phosphomannosylinositol phosphoceramide A (C26) [Golgi] + diglyceride (1-16:0, 2-18:1) [Golgi membrane] | several | 2.-.-.- | IPT1 | -
r_3361: inositolphosphotransferase (PI (1-16:1, 2-18:1) MIPC-A (C26)) | mannosylinositol phosphorylceramide A (C26) [Golgi] + 1-phosphatidyl-1D-myo-inositol (1-16:1, 2-18:1) [Golgi membrane] -> inositol phosphomannosylinositol phosphoceramide A (C26) [Golgi] + diglyceride (1-16:1, 2-18:1) [Golgi membrane] | several | 2.-.-.- | IPT1 | -
r_3362: inositolphosphotransferase (PI (1-18:0, 2-18:1) MIPC-A (C26)) | mannosylinositol phosphorylceramide A (C26) [Golgi] + 1-phosphatidyl-1D-myo-inositol (1-18:0, 2-18:1) [Golgi membrane] -> inositol phosphomannosylinositol phosphoceramide A (C26) [Golgi] + diglyceride (1-18:0, 2-18:1) [Golgi membrane] | several | 2.-.-.- | IPT1 | -
r_3363: inositolphosphotransferase (PI (1-18:1, 2-18:1) MIPC-A (C26)) | mannosylinositol phosphorylceramide A (C26) [Golgi] + 1-phosphatidyl-1D-myo-inositol (1-18:1, 2-18:1) [Golgi membrane] -> inositol phosphomannosylinositol phosphoceramide A (C26) [Golgi] + diglyceride (1-18:1, 2-18:1) [Golgi membrane] | several | 2.-.-.- | IPT1 | -
r_1514: mannosylinositol phosphorylceramide A (C26) [Golgi] SLIME rxn | mannosylinositol phosphorylceramide A (C26) [Golgi] -> 1.08446 mannosylinositol phosphorylceramide backbone [Golgi] + 0.284483 C18:0 chain [cytoplasm] + 0.396698 C26:0 chain [cytoplasm] | several | - | - | -
r_1942: MIPC transport | mannosylinositol phosphorylceramide A (C26) [Golgi] -> mannosylinositol phosphorylceramide A (C26) [endoplasmic reticulum] | several | - | - | -
r_1942_REV: MIPC transport (reversible) | mannosylinositol phosphorylceramide A (C26) [endoplasmic reticulum] -> mannosylinositol phosphorylceramide A (C26) [Golgi] | several | - | - | -
r_0749: MIPC synthase | GDP-alpha-D-mannose + inositol-P-ceramide B' (C24) -> GDP + mannosylinositol phosphorylceramide B' (C24) | Golgi | 2.-.-.-, 2.4.-.- | (CSG2 and CSH1) or (CSG2 and SUR1) | -
r_3364: inositolphosphotransferase (PI (1-16:0, 2-16:1) MIPC-B' (C24)) | mannosylinositol phosphorylceramide B' (C24) [Golgi] + 1-phosphatidyl-1D-myo-inositol (1-16:0, 2-16:1) [Golgi membrane] -> inositol phosphomannosylinositol phosphoceramide B' (C24) [Golgi] + diglyceride (1-16:0, 2-16:1) [Golgi membrane] | several | 2.-.-.- | IPT1 | -
r_1481: inositol phosphomannosylinositol phosphoceramide B' (C24) [Golgi] SLIME rxn | inositol phosphomannosylinositol phosphoceramide B' (C24) [Golgi] -> 1.31453 inositol phosphomannosylinositol phosphoceramide backbone [Golgi] + 0.284483 C18:0 chain [cytoplasm] + 0.368644 C24:0 chain [cytoplasm] | several | - | - | -
r_1922: M(IP)2C transport | inositol phosphomannosylinositol phosphoceramide B' (C24) [Golgi] -> inositol phosphomannosylinositol phosphoceramide B' (C24) [endoplasmic reticulum] | several | - | - | -
r_1922_REV: M(IP)2C transport (reversible) | inositol phosphomannosylinositol phosphoceramide B' (C24) [endoplasmic reticulum] -> inositol phosphomannosylinositol phosphoceramide B' (C24) [Golgi] | several | - | - | -
r_3365: inositolphosphotransferase (PI (1-16:1, 2-16:1) MIPC-B' (C24)) | mannosylinositol phosphorylceramide B' (C24) [Golgi] + 1-phosphatidyl-1D-myo-inositol (1-16:1, 2-16:1) [Golgi membrane] -> inositol phosphomannosylinositol phosphoceramide B' (C24) [Golgi] + diglyceride (1-16:1, 2-16:1) [Golgi membrane] | several | 2.-.-.- | IPT1 | -
r_3366: inositolphosphotransferase (PI (1-18:0, 2-16:1) MIPC-B' (C24)) | mannosylinositol phosphorylceramide B' (C24) [Golgi] + 1-phosphatidyl-1D-myo-inositol (1-18:0, 2-16:1) [Golgi membrane] -> inositol phosphomannosylinositol phosphoceramide B' (C24) [Golgi] + diglyceride (1-18:0, 2-16:1) [Golgi membrane] | several | 2.-.-.- | IPT1 | -
r_3367: inositolphosphotransferase (PI (1-18:1, 2-16:1) MIPC-B' (C24)) | mannosylinositol phosphorylceramide B' (C24) [Golgi] + 1-phosphatidyl-1D-myo-inositol (1-18:1, 2-16:1) [Golgi membrane] -> inositol phosphomannosylinositol phosphoceramide B' (C24) [Golgi] + diglyceride (1-18:1, 2-16:1) [Golgi membrane] | several | 2.-.-.- | IPT1 | -
r_3368: inositolphosphotransferase (PI (1-16:0, 2-18:1) MIPC-B' (C24)) | mannosylinositol phosphorylceramide B' (C24) [Golgi] + 1-phosphatidyl-1D-myo-inositol (1-16:0, 2-18:1) [Golgi membrane] -> inositol phosphomannosylinositol phosphoceramide B' (C24) [Golgi] + diglyceride (1-16:0, 2-18:1) [Golgi membrane] | several | 2.-.-.- | IPT1 | -
r_3369: inositolphosphotransferase (PI (1-16:1, 2-18:1) MIPC-B' (C24)) | mannosylinositol phosphorylceramide B' (C24) [Golgi] + 1-phosphatidyl-1D-myo-inositol (1-16:1, 2-18:1) [Golgi membrane] -> inositol phosphomannosylinositol phosphoceramide B' (C24) [Golgi] + diglyceride (1-16:1, 2-18:1) [Golgi membrane] | several | 2.-.-.- | IPT1 | -
r_3370: inositolphosphotransferase (PI (1-18:0, 2-18:1) MIPC-B' (C24)) | mannosylinositol phosphorylceramide B' (C24) [Golgi] + 1-phosphatidyl-1D-myo-inositol (1-18:0, 2-18:1) [Golgi membrane] -> inositol phosphomannosylinositol phosphoceramide B' (C24) [Golgi] + diglyceride (1-18:0, 2-18:1) [Golgi membrane] | several | 2.-.-.- | IPT1 | -
r_3371: inositolphosphotransferase (PI (1-18:1, 2-18:1) MIPC-B' (C24)) | mannosylinositol phosphorylceramide B' (C24) [Golgi] + 1-phosphatidyl-1D-myo-inositol (1-18:1, 2-18:1) [Golgi membrane] -> inositol phosphomannosylinositol phosphoceramide B' (C24) [Golgi] + diglyceride (1-18:1, 2-18:1) [Golgi membrane] | several | 2.-.-.- | IPT1 | -
r_1509: mannosylinositol phosphorylceramide B' (C24) [Golgi] SLIME rxn | mannosylinositol phosphorylceramide B' (C24) [Golgi] -> 1.07241 mannosylinositol phosphorylceramide backbone [Golgi] + 0.284483 C18:0 chain [cytoplasm] + 0.368644 C24:0 chain [cytoplasm] | several | - | - | -
r_1939: MIPC transport | mannosylinositol phosphorylceramide B' (C24) [Golgi] -> mannosylinositol phosphorylceramide B' (C24) [endoplasmic reticulum] | several | - | - | -
r_1939_REV: MIPC transport (reversible) | mannosylinositol phosphorylceramide B' (C24) [endoplasmic reticulum] -> mannosylinositol phosphorylceramide B' (C24) [Golgi] | several | - | - | -
r_0750: MIPC synthase | GDP-alpha-D-mannose + inositol-P-ceramide B' (C26) -> GDP + mannosylinositol phosphorylceramide B' (C26) | Golgi | 2.-.-.-, 2.4.-.- | (CSG2 and CSH1) or (CSG2 and SUR1) | -
r_3372: inositolphosphotransferase (PI (1-16:0, 2-16:1) MIPC-B' (C26)) | mannosylinositol phosphorylceramide B' (C26) [Golgi] + 1-phosphatidyl-1D-myo-inositol (1-16:0, 2-16:1) [Golgi membrane] -> inositol phosphomannosylinositol phosphoceramide B' (C26) [Golgi] + diglyceride (1-16:0, 2-16:1) [Golgi membrane] | several | 2.-.-.- | IPT1 | -
r_1482: inositol phosphomannosylinositol phosphoceramide B' (C26) [Golgi] SLIME rxn | inositol phosphomannosylinositol phosphoceramide B' (C26) [Golgi] -> 1.34258 inositol phosphomannosylinositol phosphoceramide backbone [Golgi] + 0.284483 C18:0 chain [cytoplasm] + 0.396698 C26:0 chain [cytoplasm] | several | - | - | -
r_1927: M(IP)2C transport | inositol phosphomannosylinositol phosphoceramide B' (C26) [Golgi] -> inositol phosphomannosylinositol phosphoceramide B' (C26) [endoplasmic reticulum] | several | - | - | -
r_1927_REV: M(IP)2C transport (reversible) | inositol phosphomannosylinositol phosphoceramide B' (C26) [endoplasmic reticulum] -> inositol phosphomannosylinositol phosphoceramide B' (C26) [Golgi] | several | - | - | -
r_3373: inositolphosphotransferase (PI (1-16:1, 2-16:1) MIPC-B' (C26)) | mannosylinositol phosphorylceramide B' (C26) [Golgi] + 1-phosphatidyl-1D-myo-inositol (1-16:1, 2-16:1) [Golgi membrane] -> inositol phosphomannosylinositol phosphoceramide B' (C26) [Golgi] + diglyceride (1-16:1, 2-16:1) [Golgi membrane] | several | 2.-.-.- | IPT1 | -
r_3374: inositolphosphotransferase (PI (1-18:0, 2-16:1) MIPC-B' (C26)) | mannosylinositol phosphorylceramide B' (C26) [Golgi] + 1-phosphatidyl-1D-myo-inositol (1-18:0, 2-16:1) [Golgi membrane] -> inositol phosphomannosylinositol phosphoceramide B' (C26) [Golgi] + diglyceride (1-18:0, 2-16:1) [Golgi membrane] | several | 2.-.-.- | IPT1 | -
r_3375: inositolphosphotransferase (PI (1-18:1, 2-16:1) MIPC-B' (C26)) | mannosylinositol phosphorylceramide B' (C26) [Golgi] + 1-phosphatidyl-1D-myo-inositol (1-18:1, 2-16:1) [Golgi membrane] -> inositol phosphomannosylinositol phosphoceramide B' (C26) [Golgi] + diglyceride (1-18:1, 2-16:1) [Golgi membrane] | several | 2.-.-.- | IPT1 | -
r_3376: inositolphosphotransferase (PI (1-16:0, 2-18:1) MIPC-B' (C26)) | mannosylinositol phosphorylceramide B' (C26) [Golgi] + 1-phosphatidyl-1D-myo-inositol (1-16:0, 2-18:1) [Golgi membrane] -> inositol phosphomannosylinositol phosphoceramide B' (C26) [Golgi] + diglyceride (1-16:0, 2-18:1) [Golgi membrane] | several | 2.-.-.- | IPT1 | -
r_3377: inositolphosphotransferase (PI (1-16:1, 2-18:1) MIPC-B' (C26)) | mannosylinositol phosphorylceramide B' (C26) [Golgi] + 1-phosphatidyl-1D-myo-inositol (1-16:1, 2-18:1) [Golgi membrane] -> inositol phosphomannosylinositol phosphoceramide B' (C26) [Golgi] + diglyceride (1-16:1, 2-18:1) [Golgi membrane] | several | 2.-.-.- | IPT1 | -
r_3378: inositolphosphotransferase (PI (1-18:0, 2-18:1) MIPC-B' (C26)) | mannosylinositol phosphorylceramide B' (C26) [Golgi] + 1-phosphatidyl-1D-myo-inositol (1-18:0, 2-18:1) [Golgi membrane] -> inositol phosphomannosylinositol phosphoceramide B' (C26) [Golgi] + diglyceride (1-18:0, 2-18:1) [Golgi membrane] | several | 2.-.-.- | IPT1 | -
r_3379: inositolphosphotransferase (PI (1-18:1, 2-18:1) MIPC-B' (C26)) | mannosylinositol phosphorylceramide B' (C26) [Golgi] + 1-phosphatidyl-1D-myo-inositol (1-18:1, 2-18:1) [Golgi membrane] -> inositol phosphomannosylinositol phosphoceramide B' (C26) [Golgi] + diglyceride (1-18:1, 2-18:1) [Golgi membrane] | several | 2.-.-.- | IPT1 | -
r_1510: mannosylinositol phosphorylceramide B' (C26) [Golgi] SLIME rxn | mannosylinositol phosphorylceramide B' (C26) [Golgi] -> 1.10046 mannosylinositol phosphorylceramide backbone [Golgi] + 0.284483 C18:0 chain [cytoplasm] + 0.396698 C26:0 chain [cytoplasm] | several | - | - | -
r_1944: MIPC transport | mannosylinositol phosphorylceramide B' (C26) [Golgi] -> mannosylinositol phosphorylceramide B' (C26) [endoplasmic reticulum] | several | - | - | -
r_1944_REV: MIPC transport (reversible) | mannosylinositol phosphorylceramide B' (C26) [endoplasmic reticulum] -> mannosylinositol phosphorylceramide B' (C26) [Golgi] | several | - | - | -
r_0751: MIPC synthase | GDP-alpha-D-mannose + inositol-P-ceramide B (C24) -> GDP + mannosylinositol phosphorylceramide B (C24) | Golgi | 2.-.-.-, 2.4.-.- | (CSG2 and CSH1) or (CSG2 and SUR1) | -
r_3380: inositolphosphotransferase (PI (1-16:0, 2-16:1) MIPC-B (C24)) | mannosylinositol phosphorylceramide B (C24) [Golgi] + 1-phosphatidyl-1D-myo-inositol (1-16:0, 2-16:1) [Golgi membrane] -> inositol phosphomannosylinositol phosphoceramide B (C24) [Golgi] + diglyceride (1-16:0, 2-16:1) [Golgi membrane] | several | 2.-.-.- | IPT1 | -
r_1483: inositol phosphomannosylinositol phosphoceramide B (C24) [Golgi] SLIME rxn | inositol phosphomannosylinositol phosphoceramide B (C24) [Golgi] -> 1.31453 inositol phosphomannosylinositol phosphoceramide backbone [Golgi] + 0.284483 C18:0 chain [cytoplasm] + 0.368644 C24:0 chain [cytoplasm] | several | - | - | -
r_1921: M(IP)2C transport | inositol phosphomannosylinositol phosphoceramide B (C24) [Golgi] -> inositol phosphomannosylinositol phosphoceramide B (C24) [endoplasmic reticulum] | several | - | - | -
r_1921_REV: M(IP)2C transport (reversible) | inositol phosphomannosylinositol phosphoceramide B (C24) [endoplasmic reticulum] -> inositol phosphomannosylinositol phosphoceramide B (C24) [Golgi] | several | - | - | -
r_3381: inositolphosphotransferase (PI (1-16:1, 2-16:1) MIPC-B (C24)) | mannosylinositol phosphorylceramide B (C24) [Golgi] + 1-phosphatidyl-1D-myo-inositol (1-16:1, 2-16:1) [Golgi membrane] -> inositol phosphomannosylinositol phosphoceramide B (C24) [Golgi] + diglyceride (1-16:1, 2-16:1) [Golgi membrane] | several | 2.-.-.- | IPT1 | -
r_3382: inositolphosphotransferase (PI (1-18:0, 2-16:1) MIPC-B (C24)) | mannosylinositol phosphorylceramide B (C24) [Golgi] + 1-phosphatidyl-1D-myo-inositol (1-18:0, 2-16:1) [Golgi membrane] -> inositol phosphomannosylinositol phosphoceramide B (C24) [Golgi] + diglyceride (1-18:0, 2-16:1) [Golgi membrane] | several | 2.-.-.- | IPT1 | -
r_3383: inositolphosphotransferase (PI (1-18:1, 2-16:1) MIPC-B (C24)) | mannosylinositol phosphorylceramide B (C24) [Golgi] + 1-phosphatidyl-1D-myo-inositol (1-18:1, 2-16:1) [Golgi membrane] -> inositol phosphomannosylinositol phosphoceramide B (C24) [Golgi] + diglyceride (1-18:1, 2-16:1) [Golgi membrane] | several | 2.-.-.- | IPT1 | -
r_3384: inositolphosphotransferase (PI (1-16:0, 2-18:1) MIPC-B (C24)) | mannosylinositol phosphorylceramide B (C24) [Golgi] + 1-phosphatidyl-1D-myo-inositol (1-16:0, 2-18:1) [Golgi membrane] -> inositol phosphomannosylinositol phosphoceramide B (C24) [Golgi] + diglyceride (1-16:0, 2-18:1) [Golgi membrane] | several | 2.-.-.- | IPT1 | -
r_3385: inositolphosphotransferase (PI (1-16:1, 2-18:1) MIPC-B (C24)) | mannosylinositol phosphorylceramide B (C24) [Golgi] + 1-phosphatidyl-1D-myo-inositol (1-16:1, 2-18:1) [Golgi membrane] -> inositol phosphomannosylinositol phosphoceramide B (C24) [Golgi] + diglyceride (1-16:1, 2-18:1) [Golgi membrane] | several | 2.-.-.- | IPT1 | -
r_3386: inositolphosphotransferase (PI (1-18:0, 2-18:1) MIPC-B (C24)) | mannosylinositol phosphorylceramide B (C24) [Golgi] + 1-phosphatidyl-1D-myo-inositol (1-18:0, 2-18:1) [Golgi membrane] -> inositol phosphomannosylinositol phosphoceramide B (C24) [Golgi] + diglyceride (1-18:0, 2-18:1) [Golgi membrane] | several | 2.-.-.- | IPT1 | -
r_3387: inositolphosphotransferase (PI (1-18:1, 2-18:1) MIPC-B (C24)) | mannosylinositol phosphorylceramide B (C24) [Golgi] + 1-phosphatidyl-1D-myo-inositol (1-18:1, 2-18:1) [Golgi membrane] -> inositol phosphomannosylinositol phosphoceramide B (C24) [Golgi] + diglyceride (1-18:1, 2-18:1) [Golgi membrane] | several | 2.-.-.- | IPT1 | -
r_1515: mannosylinositol phosphorylceramide B (C24) [Golgi] SLIME rxn | mannosylinositol phosphorylceramide B (C24) [Golgi] -> 1.07241 mannosylinositol phosphorylceramide backbone [Golgi] + 0.284483 C18:0 chain [cytoplasm] + 0.368644 C24:0 chain [cytoplasm] | several | - | - | -
r_1938: MIPC transport | mannosylinositol phosphorylceramide B (C24) [Golgi] -> mannosylinositol phosphorylceramide B (C24) [endoplasmic reticulum] | several | - | - | -
r_1938_REV: MIPC transport (reversible) | mannosylinositol phosphorylceramide B (C24) [endoplasmic reticulum] -> mannosylinositol phosphorylceramide B (C24) [Golgi] | several | - | - | -
r_0752: MIPC synthase | GDP-alpha-D-mannose + inositol-P-ceramide B (C26) -> GDP + mannosylinositol phosphorylceramide B (C26) | Golgi | 2.-.-.-, 2.4.-.- | (CSG2 and CSH1) or (CSG2 and SUR1) | -
r_3388: inositolphosphotransferase (PI (1-16:0, 2-16:1) MIPC-B (C26)) | mannosylinositol phosphorylceramide B (C26) [Golgi] + 1-phosphatidyl-1D-myo-inositol (1-16:0, 2-16:1) [Golgi membrane] -> inositol phosphomannosylinositol phosphoceramide B (C26) [Golgi] + diglyceride (1-16:0, 2-16:1) [Golgi membrane] | several | 2.-.-.- | IPT1 | -
r_1484: inositol phosphomannosylinositol phosphoceramide B (C26) [Golgi] SLIME rxn | inositol phosphomannosylinositol phosphoceramide B (C26) [Golgi] -> 1.34258 inositol phosphomannosylinositol phosphoceramide backbone [Golgi] + 0.284483 C18:0 chain [cytoplasm] + 0.396698 C26:0 chain [cytoplasm] | several | - | - | -
r_1926: M(IP)2C transport | inositol phosphomannosylinositol phosphoceramide B (C26) [Golgi] -> inositol phosphomannosylinositol phosphoceramide B (C26) [endoplasmic reticulum] | several | - | - | -
r_1926_REV: M(IP)2C transport (reversible) | inositol phosphomannosylinositol phosphoceramide B (C26) [endoplasmic reticulum] -> inositol phosphomannosylinositol phosphoceramide B (C26) [Golgi] | several | - | - | -
r_3389: inositolphosphotransferase (PI (1-16:1, 2-16:1) MIPC-B (C26)) | mannosylinositol phosphorylceramide B (C26) [Golgi] + 1-phosphatidyl-1D-myo-inositol (1-16:1, 2-16:1) [Golgi membrane] -> inositol phosphomannosylinositol phosphoceramide B (C26) [Golgi] + diglyceride (1-16:1, 2-16:1) [Golgi membrane] | several | 2.-.-.- | IPT1 | -
r_3390: inositolphosphotransferase (PI (1-18:0, 2-16:1) MIPC-B (C26)) | mannosylinositol phosphorylceramide B (C26) [Golgi] + 1-phosphatidyl-1D-myo-inositol (1-18:0, 2-16:1) [Golgi membrane] -> inositol phosphomannosylinositol phosphoceramide B (C26) [Golgi] + diglyceride (1-18:0, 2-16:1) [Golgi membrane] | several | 2.-.-.- | IPT1 | -
r_3391: inositolphosphotransferase (PI (1-18:1, 2-16:1) MIPC-B (C26)) | mannosylinositol phosphorylceramide B (C26) [Golgi] + 1-phosphatidyl-1D-myo-inositol (1-18:1, 2-16:1) [Golgi membrane] -> inositol phosphomannosylinositol phosphoceramide B (C26) [Golgi] + diglyceride (1-18:1, 2-16:1) [Golgi membrane] | several | 2.-.-.- | IPT1 | -
r_3392: inositolphosphotransferase (PI (1-16:0, 2-18:1) MIPC-B (C26)) | mannosylinositol phosphorylceramide B (C26) [Golgi] + 1-phosphatidyl-1D-myo-inositol (1-16:0, 2-18:1) [Golgi membrane] -> inositol phosphomannosylinositol phosphoceramide B (C26) [Golgi] + diglyceride (1-16:0, 2-18:1) [Golgi membrane] | several | 2.-.-.- | IPT1 | -
r_3393: inositolphosphotransferase (PI (1-16:1, 2-18:1) MIPC-B (C26)) | mannosylinositol phosphorylceramide B (C26) [Golgi] + 1-phosphatidyl-1D-myo-inositol (1-16:1, 2-18:1) [Golgi membrane] -> inositol phosphomannosylinositol phosphoceramide B (C26) [Golgi] + diglyceride (1-16:1, 2-18:1) [Golgi membrane] | several | 2.-.-.- | IPT1 | -
r_3394: inositolphosphotransferase (PI (1-18:0, 2-18:1) MIPC-B (C26)) | mannosylinositol phosphorylceramide B (C26) [Golgi] + 1-phosphatidyl-1D-myo-inositol (1-18:0, 2-18:1) [Golgi membrane] -> inositol phosphomannosylinositol phosphoceramide B (C26) [Golgi] + diglyceride (1-18:0, 2-18:1) [Golgi membrane] | several | 2.-.-.- | IPT1 | -
r_3395: inositolphosphotransferase (PI (1-18:1, 2-18:1) MIPC-B (C26)) | mannosylinositol phosphorylceramide B (C26) [Golgi] + 1-phosphatidyl-1D-myo-inositol (1-18:1, 2-18:1) [Golgi membrane] -> inositol phosphomannosylinositol phosphoceramide B (C26) [Golgi] + diglyceride (1-18:1, 2-18:1) [Golgi membrane] | several | 2.-.-.- | IPT1 | -
r_1516: mannosylinositol phosphorylceramide B (C26) [Golgi] SLIME rxn | mannosylinositol phosphorylceramide B (C26) [Golgi] -> 1.10046 mannosylinositol phosphorylceramide backbone [Golgi] + 0.284483 C18:0 chain [cytoplasm] + 0.396698 C26:0 chain [cytoplasm] | several | - | - | -
r_1943: MIPC transport | mannosylinositol phosphorylceramide B (C26) [Golgi] -> mannosylinositol phosphorylceramide B (C26) [endoplasmic reticulum] | several | - | - | -
r_1943_REV: MIPC transport (reversible) | mannosylinositol phosphorylceramide B (C26) [endoplasmic reticulum] -> mannosylinositol phosphorylceramide B (C26) [Golgi] | several | - | - | -
r_0753: MIPC synthase | GDP-alpha-D-mannose + inositol-P-ceramide C (C24) -> GDP + mannosylinositol phosphorylceramide C (C24) | Golgi | 2.-.-.-, 2.4.-.- | (CSG2 and CSH1) or (CSG2 and SUR1) | -
r_3396: inositolphosphotransferase (PI (1-16:0, 2-16:1) MIPC-C (C24)) | mannosylinositol phosphorylceramide C (C24) [Golgi] + 1-phosphatidyl-1D-myo-inositol (1-16:0, 2-16:1) [Golgi membrane] -> inositol phosphomannosylinositol phosphoceramide C (C24) [Golgi] + diglyceride (1-16:0, 2-16:1) [Golgi membrane] | several | 2.-.-.- | IPT1 | -
r_1485: inositol phosphomannosylinositol phosphoceramide C (C24) [Golgi] SLIME rxn | inositol phosphomannosylinositol phosphoceramide C (C24) [Golgi] -> 1.33053 inositol phosphomannosylinositol phosphoceramide backbone [Golgi] + 0.284483 C18:0 chain [cytoplasm] + 0.368644 C24:0 chain [cytoplasm] | several | - | - | -
r_1923: M(IP)2C transport | inositol phosphomannosylinositol phosphoceramide C (C24) [Golgi] -> inositol phosphomannosylinositol phosphoceramide C (C24) [endoplasmic reticulum] | several | - | - | -
r_1923_REV: M(IP)2C transport (reversible) | inositol phosphomannosylinositol phosphoceramide C (C24) [endoplasmic reticulum] -> inositol phosphomannosylinositol phosphoceramide C (C24) [Golgi] | several | - | - | -
r_3397: inositolphosphotransferase (PI (1-16:1, 2-16:1) MIPC-C (C24)) | mannosylinositol phosphorylceramide C (C24) [Golgi] + 1-phosphatidyl-1D-myo-inositol (1-16:1, 2-16:1) [Golgi membrane] -> inositol phosphomannosylinositol phosphoceramide C (C24) [Golgi] + diglyceride (1-16:1, 2-16:1) [Golgi membrane] | several | 2.-.-.- | IPT1 | -
r_3398: inositolphosphotransferase (PI (1-18:0, 2-16:1) MIPC-C (C24)) | mannosylinositol phosphorylceramide C (C24) [Golgi] + 1-phosphatidyl-1D-myo-inositol (1-18:0, 2-16:1) [Golgi membrane] -> inositol phosphomannosylinositol phosphoceramide C (C24) [Golgi] + diglyceride (1-18:0, 2-16:1) [Golgi membrane] | several | 2.-.-.- | IPT1 | -
r_3399: inositolphosphotransferase (PI (1-18:1, 2-16:1) MIPC-C (C24)) | mannosylinositol phosphorylceramide C (C24) [Golgi] + 1-phosphatidyl-1D-myo-inositol (1-18:1, 2-16:1) [Golgi membrane] -> inositol phosphomannosylinositol phosphoceramide C (C24) [Golgi] + diglyceride (1-18:1, 2-16:1) [Golgi membrane] | several | 2.-.-.- | IPT1 | -
r_3400: inositolphosphotransferase (PI (1-16:0, 2-18:1) MIPC-C (C24)) | mannosylinositol phosphorylceramide C (C24) [Golgi] + 1-phosphatidyl-1D-myo-inositol (1-16:0, 2-18:1) [Golgi membrane] -> inositol phosphomannosylinositol phosphoceramide C (C24) [Golgi] + diglyceride (1-16:0, 2-18:1) [Golgi membrane] | several | 2.-.-.- | IPT1 | -
r_3401: inositolphosphotransferase (PI (1-16:1, 2-18:1) MIPC-C (C24)) | mannosylinositol phosphorylceramide C (C24) [Golgi] + 1-phosphatidyl-1D-myo-inositol (1-16:1, 2-18:1) [Golgi membrane] -> inositol phosphomannosylinositol phosphoceramide C (C24) [Golgi] + diglyceride (1-16:1, 2-18:1) [Golgi membrane] | several | 2.-.-.- | IPT1 | -
r_3402: inositolphosphotransferase (PI (1-18:0, 2-18:1) MIPC-C (C24)) | mannosylinositol phosphorylceramide C (C24) [Golgi] + 1-phosphatidyl-1D-myo-inositol (1-18:0, 2-18:1) [Golgi membrane] -> inositol phosphomannosylinositol phosphoceramide C (C24) [Golgi] + diglyceride (1-18:0, 2-18:1) [Golgi membrane] | several | 2.-.-.- | IPT1 | -
r_3403: inositolphosphotransferase (PI (1-18:1, 2-18:1) MIPC-C (C24)) | mannosylinositol phosphorylceramide C (C24) [Golgi] + 1-phosphatidyl-1D-myo-inositol (1-18:1, 2-18:1) [Golgi membrane] -> inositol phosphomannosylinositol phosphoceramide C (C24) [Golgi] + diglyceride (1-18:1, 2-18:1) [Golgi membrane] | several | 2.-.-.- | IPT1 | -
r_1511: mannosylinositol phosphorylceramide C (C24) [Golgi] SLIME rxn | mannosylinositol phosphorylceramide C (C24) [Golgi] -> 1.08841 mannosylinositol phosphorylceramide backbone [Golgi] + 0.284483 C18:0 chain [cytoplasm] + 0.368644 C24:0 chain [cytoplasm] | several | - | - | -
r_1940: MIPC transport | mannosylinositol phosphorylceramide C (C24) [Golgi] -> mannosylinositol phosphorylceramide C (C24) [endoplasmic reticulum] | several | - | - | -
r_1940_REV: MIPC transport (reversible) | mannosylinositol phosphorylceramide C (C24) [endoplasmic reticulum] -> mannosylinositol phosphorylceramide C (C24) [Golgi] | several | - | - | -
r_0754: MIPC synthase | GDP-alpha-D-mannose + inositol-P-ceramide C (C26) -> GDP + mannosylinositol phosphorylceramide C (C26) | Golgi | 2.-.-.-, 2.4.-.- | (CSG2 and CSH1) or (CSG2 and SUR1) | -
r_3404: inositolphosphotransferase (PI (1-16:0, 2-16:1) MIPC-C (C26)) | mannosylinositol phosphorylceramide C (C26) [Golgi] + 1-phosphatidyl-1D-myo-inositol (1-16:0, 2-16:1) [Golgi membrane] -> inositol phosphomannosylinositol phosphoceramide C (C26) [Golgi] + diglyceride (1-16:0, 2-16:1) [Golgi membrane] | several | 2.-.-.- | IPT1 | -
r_1486: inositol phosphomannosylinositol phosphoceramide C (C26) [Golgi] SLIME rxn | inositol phosphomannosylinositol phosphoceramide C (C26) [Golgi] -> 1.35858 inositol phosphomannosylinositol phosphoceramide backbone [Golgi] + 0.284483 C18:0 chain [cytoplasm] + 0.396698 C26:0 chain [cytoplasm] | several | - | - | -
r_1928: M(IP)2C transport | inositol phosphomannosylinositol phosphoceramide C (C26) [Golgi] -> inositol phosphomannosylinositol phosphoceramide C (C26) [endoplasmic reticulum] | several | - | - | -
r_1928_REV: M(IP)2C transport (reversible) | inositol phosphomannosylinositol phosphoceramide C (C26) [endoplasmic reticulum] -> inositol phosphomannosylinositol phosphoceramide C (C26) [Golgi] | several | - | - | -
r_3405: inositolphosphotransferase (PI (1-16:1, 2-16:1) MIPC-C (C26)) | mannosylinositol phosphorylceramide C (C26) [Golgi] + 1-phosphatidyl-1D-myo-inositol (1-16:1, 2-16:1) [Golgi membrane] -> inositol phosphomannosylinositol phosphoceramide C (C26) [Golgi] + diglyceride (1-16:1, 2-16:1) [Golgi membrane] | several | 2.-.-.- | IPT1 | -
r_3406: inositolphosphotransferase (PI (1-18:0, 2-16:1) MIPC-C (C26)) | mannosylinositol phosphorylceramide C (C26) [Golgi] + 1-phosphatidyl-1D-myo-inositol (1-18:0, 2-16:1) [Golgi membrane] -> inositol phosphomannosylinositol phosphoceramide C (C26) [Golgi] + diglyceride (1-18:0, 2-16:1) [Golgi membrane] | several | 2.-.-.- | IPT1 | -
r_3407: inositolphosphotransferase (PI (1-18:1, 2-16:1) MIPC-C (C26)) | mannosylinositol phosphorylceramide C (C26) [Golgi] + 1-phosphatidyl-1D-myo-inositol (1-18:1, 2-16:1) [Golgi membrane] -> inositol phosphomannosylinositol phosphoceramide C (C26) [Golgi] + diglyceride (1-18:1, 2-16:1) [Golgi membrane] | several | 2.-.-.- | IPT1 | -
r_3408: inositolphosphotransferase (PI (1-16:0, 2-18:1) MIPC-C (C26)) | mannosylinositol phosphorylceramide C (C26) [Golgi] + 1-phosphatidyl-1D-myo-inositol (1-16:0, 2-18:1) [Golgi membrane] -> inositol phosphomannosylinositol phosphoceramide C (C26) [Golgi] + diglyceride (1-16:0, 2-18:1) [Golgi membrane] | several | 2.-.-.- | IPT1 | -
r_3409: inositolphosphotransferase (PI (1-16:1, 2-18:1) MIPC-C (C26)) | mannosylinositol phosphorylceramide C (C26) [Golgi] + 1-phosphatidyl-1D-myo-inositol (1-16:1, 2-18:1) [Golgi membrane] -> inositol phosphomannosylinositol phosphoceramide C (C26) [Golgi] + diglyceride (1-16:1, 2-18:1) [Golgi membrane] | several | 2.-.-.- | IPT1 | -
r_3410: inositolphosphotransferase (PI (1-18:0, 2-18:1) MIPC-C (C26)) | mannosylinositol phosphorylceramide C (C26) [Golgi] + 1-phosphatidyl-1D-myo-inositol (1-18:0, 2-18:1) [Golgi membrane] -> inositol phosphomannosylinositol phosphoceramide C (C26) [Golgi] + diglyceride (1-18:0, 2-18:1) [Golgi membrane] | several | 2.-.-.- | IPT1 | -
r_3411: inositolphosphotransferase (PI (1-18:1, 2-18:1) MIPC-C (C26)) | mannosylinositol phosphorylceramide C (C26) [Golgi] + 1-phosphatidyl-1D-myo-inositol (1-18:1, 2-18:1) [Golgi membrane] -> inositol phosphomannosylinositol phosphoceramide C (C26) [Golgi] + diglyceride (1-18:1, 2-18:1) [Golgi membrane] | several | 2.-.-.- | IPT1 | -
r_1512: mannosylinositol phosphorylceramide C (C26) [Golgi] SLIME rxn | mannosylinositol phosphorylceramide C (C26) [Golgi] -> 1.11646 mannosylinositol phosphorylceramide backbone [Golgi] + 0.284483 C18:0 chain [cytoplasm] + 0.396698 C26:0 chain [cytoplasm] | several | - | - | -
r_1945: MIPC transport | mannosylinositol phosphorylceramide C (C26) [Golgi] -> mannosylinositol phosphorylceramide C (C26) [endoplasmic reticulum] | several | - | - | -
r_1945_REV: MIPC transport (reversible) | mannosylinositol phosphorylceramide C (C26) [endoplasmic reticulum] -> mannosylinositol phosphorylceramide C (C26) [Golgi] | several | - | - | -
r_0755: MIPC synthase | GDP-alpha-D-mannose + inositol-P-ceramide D (C24) -> GDP + mannosylinositol phosphorylceramide D (C24) | Golgi | 2.-.-.-, 2.4.-.- | (CSG2 and CSH1) or (CSG2 and SUR1) | -
r_3412: inositolphosphotransferase (PI (1-16:0, 2-16:1) MIPC-D (C24)) | mannosylinositol phosphorylceramide D (C24) [Golgi] + 1-phosphatidyl-1D-myo-inositol (1-16:0, 2-16:1) [Golgi membrane] -> inositol phosphomannosylinositol phosphoceramide D (C24) [Golgi] + diglyceride (1-16:0, 2-16:1) [Golgi membrane] | several | 2.-.-.- | IPT1 | -
r_1487: inositol phosphomannosylinositol phosphoceramide D (C24) [Golgi] SLIME rxn | inositol phosphomannosylinositol phosphoceramide D (C24) [Golgi] -> 1.34653 inositol phosphomannosylinositol phosphoceramide backbone [Golgi] + 0.284483 C18:0 chain [cytoplasm] + 0.368644 C24:0 chain [cytoplasm] | several | - | - | -